Gut microbiome atlas model msp_0487: Chloroalkane and chloroalkene degradation
Organism: unclassified Clostridiales 5 (metagenomic species pangenome msp_0487)
5 reactions.
The model file names no subsystems; reactions are grouped by the subsystem or pathway that their identifiers have in BiGG, VMH, KEGG or MetaCyc, so a group may be only a fragment of its pathway.

reaction | equation | compartment | EC | gene rule | PMID
Chloroacetaldehyde:NAD+ oxidoreductase | H2O + NAD + 2-Chloroethanal => NADH + 2 H+ + Chloroacetic acid | cytosol | 1.2.1.3 | - | -
trans-3-Chloro-2-propene-1-ol:NAD+ oxidoreductase | NAD + trans-3-Chloro-2-propene-1-ol <=> NADH + H+ + 3-Chloroallyl aldehyde | cytosol | 1.1.1.1 | - | -
rxn03552 | H2O + 3-Chloroallyl aldehyde => 3 H+ + trans-3-Chloroacrylic acid | cytosol | 1.2.1.3 | - | -
cis-3-Chloro-2-propene-1-ol:NAD+ oxidoreductase | NAD + cis-3-Chloro-2-propene-1-ol <=> NADH + H+ + cis-3-Chloroallyl aldehyde | cytosol | 1.1.1.1 | - | -
rxn06890 | H2O + cis-3-Chloroallyl aldehyde => 3 H+ + cis-3-Chloroacrylic acid | cytosol | 1.2.1.3 | - | -